Urea degradation in Palleronia sediminis

Class: Nitrogen metabolism. Proteins placed by automatic annotation (unreviewed entries).

Sub-pathway: CO(2) and NH(3) from urea (urease route)
Step 1 of 1: urease (EC 3.5.1.5). Genes: ureA (E2L08_07495, A0A4R6AB52), ureB (E2L08_07500, A0A4R6ADT8)
  urea + 2 H2O + H(+) = hydrogencarbonate + 2 NH4(+) [RHEA:20557]
